Protoheme biosynthesis in Frischella perrara

Class: Porphyrin-containing compound metabolism. Proteins placed by automatic annotation (unreviewed entries).

Sub-pathway: protoheme from protoporphyrin-IX
Step 1 of 1: protoporphyrin ferrochelatase (EC 4.98.1.1); coproporphyrin ferrochelatase (EC 4.99.1.9). Genes: hemH (FPB0191_01882, A0A0A7S8R1)
  heme b + 2 H(+) = protoporphyrin IX + Fe(2+) [RHEA:22584]
  Fe-coproporphyrin III + 2 H(+) = coproporphyrin III + Fe(2+) [RHEA:49572]

Not placed at a step:
Other members. Genes: FPB0191_00742 (A0A0A7S5N0)
